Pathway: Carbapenem biosynthesis - Tessaracoccus lacteus
KEGG pathway tls00332
Organism: Tessaracoccus lacteus (Prokaryotes > Bacteria > Actinomycetota > Tessaracoccus)
Projected from a reference pathway through KEGG orthologs, so not all of it need apply to this organism.
Only part of this genome's gene assignments is listed here.
Class: Metabolism > Biosynthesis of other secondary metabolites

[Reactions]
L-Glutamate => L-Glutamyl 5-phosphate. ATP + L-Glutamate <=> ADP + L-Glutamyl 5-phosphate (R00239, EC 2.7.2.11). Catalysed by glutamate 5-kinase: proB (QH948_05310).
